Carbon fixation in photosynthetic organisms - Dolichospermum flos-aquae
KEGG pathway dfs00710
Organism: Dolichospermum flos-aquae (Prokaryotes > Bacteria > Cyanobacteriota > Dolichospermum)
The steps and any description are KEGG's general ones. This genome's genes are matched to them by orthology.
Class: Metabolism > Energy metabolism

Reductive pentose phosphate cycle (Calvin cycle) (module M00165, complete in this genome)
1) CO2 + D-Ribulose 1,5-bisphosphate => 3-Phospho-D-glycerate. D-Ribulose 1,5-bisphosphate + CO2 + H2O <=> 2 3-Phospho-D-glycerate (R00024, EC 4.1.1.39). Catalysed by ribulose-bisphosphate carboxylase large chain: HGD76_00310; ribulose-bisphosphate carboxylase small chain: HGD76_00300.
2) 3-Phospho-D-glycerate => 3-Phospho-D-glyceroyl phosphate. ATP + 3-Phospho-D-glycerate <=> ADP + 3-Phospho-D-glyceroyl phosphate (R01512, EC 2.7.2.3). Catalysed by phosphoglycerate kinase: HGD76_18460.
3) 3-Phospho-D-glyceroyl phosphate => D-Glyceraldehyde 3-phosphate. D-Glyceraldehyde 3-phosphate + Orthophosphate + NAD+ <=> 3-Phospho-D-glyceroyl phosphate + NADH + H+ (R01061, EC 1.2.1.12, 1.2.1.59). Catalysed by glyceraldehyde 3-phosphate dehydrogenase (phosphorylating): gap (HGD76_22720); glyceraldehyde-3-phosphate dehydrogenase (NAD(P)+) (phosphorylating): HGD76_19170. Alternatively: D-Glyceraldehyde 3-phosphate + Orthophosphate + NADP+ <=> 3-Phospho-D-glyceroyl phosphate + NADPH + H+ (R01063, EC 1.2.1.59). Catalysed by glyceraldehyde-3-phosphate dehydrogenase (NAD(P)+) (phosphorylating): HGD76_19170.
4) D-Glyceraldehyde 3-phosphate <=> Glycerone phosphate (R01015, EC 5.3.1.1). Catalysed by triosephosphate isomerase (TIM): HGD76_20805.
5) D-Glyceraldehyde 3-phosphate + Glycerone phosphate => D-Fructose 1,6-bisphosphate. D-Fructose 1,6-bisphosphate <=> Glycerone phosphate + D-Glyceraldehyde 3-phosphate (R01068, EC 4.1.2.13). Catalysed by fructose-bisphosphate aldolase, class II: fba (HGD76_08800).
6) D-Fructose 1,6-bisphosphate => D-Fructose 6-phosphate. D-Fructose 1,6-bisphosphate + H2O <=> D-Fructose 6-phosphate + Orthophosphate (R00762, EC 3.1.3.11). Catalysed by fructose-1,6-bisphosphatase I: fbp (HGD76_09805); fructose-1,6-bisphosphatase II / sedoheptulose-1,7-bisphosphatase: glpX (HGD76_22780).
7) D-Fructose 6-phosphate + D-Glyceraldehyde 3-phosphate <=> D-Erythrose 4-phosphate + D-Xylulose 5-phosphate (R01067, EC 2.2.1.1). Catalysed by transketolase: tkt (HGD76_05970).
8) D-Erythrose 4-phosphate + Glycerone phosphate => Sedoheptulose 1,7-bisphosphate. Sedoheptulose 1,7-bisphosphate <=> Glycerone phosphate + D-Erythrose 4-phosphate (R01829, EC 4.1.2.13). Catalysed by fructose-bisphosphate aldolase, class II: fba.
9) From the product of step 7: D-Erythrose 4-phosphate + D-Fructose 6-phosphate => Sedoheptulose 7-phosphate + D-Glyceraldehyde 3-phosphate. Sedoheptulose 7-phosphate + D-Glyceraldehyde 3-phosphate <=> D-Erythrose 4-phosphate + D-Fructose 6-phosphate (R08575, EC 2.2.1.2). Catalysed by transaldolase: HGD76_16505, HGD76_22735.
10) From the product of step 8: Sedoheptulose 1,7-bisphosphate => Sedoheptulose 7-phosphate. Sedoheptulose 1,7-bisphosphate + H2O <=> Sedoheptulose 7-phosphate + Orthophosphate (R01845, EC 3.1.3.11, 3.1.3.37). Catalysed by fructose-1,6-bisphosphatase II / sedoheptulose-1,7-bisphosphatase: glpX.
11) Sedoheptulose 7-phosphate + D-Glyceraldehyde 3-phosphate <=> D-Ribose 5-phosphate + D-Xylulose 5-phosphate (R01641, EC 2.2.1.1). Catalysed by transketolase: tkt.
12) D-Ribose 5-phosphate <=> D-Ribulose 5-phosphate (R01056, EC 5.3.1.6). Catalysed by ribose 5-phosphate isomerase A: rpiA (HGD76_08305).
13) From the product of step 11: D-Xylulose 5-phosphate => D-Ribulose 5-phosphate. D-Ribulose 5-phosphate <=> D-Xylulose 5-phosphate (R01529, EC 5.1.3.1). Catalysed by ribulose-phosphate 3-epimerase: HGD76_04075.
14) D-Ribulose 5-phosphate => D-Ribulose 1,5-bisphosphate. ATP + D-Ribulose 5-phosphate <=> ADP + D-Ribulose 1,5-bisphosphate (R01523, EC 2.7.1.19). Catalysed by phosphoribulokinase: HGD76_07745, HGD76_16375.

Further reactions
- Phosphoenolpyruvate => Oxaloacetate. Orthophosphate + Oxaloacetate <=> H2O + Phosphoenolpyruvate + CO2 (R00345, EC 4.1.1.31). Catalysed by phosphoenolpyruvate carboxylase: ppc (HGD76_09395).

Modules complete in this genome
- Reductive pentose phosphate cycle (Calvin cycle) (M00165)
